# Chromatin organisation > post-translational histone modification > histone lysine methylation > class-III histone methyltransferase (Trithorax)

Organism: Citrus clementina
Source: MapMan bin assignment (PLAZA 5.0)

Genes assigned to this bin (7):
- LOC18043970 (uncharacterized LOC18043970)
- LOC18053167 (histone-lysine N-methyltransferase ATXR2)
- LOC18040954 (histone-lysine N-methyltransferase ATXR7)
- LOC18047204 (histone-lysine N-methyltransferase ATX5)
- LOC18053100 (histone-lysine N-methyltransferase ATXR3)
- Ciclev10013489m.g
- LOC18047016 (histone-lysine N-methyltransferase ATX3)

Identifier: 12.3.3.4
Parent bin: Chromatin organisation > post-translational histone modification > histone lysine methylation
